Organism: Quercus lobata. Proteins placed by automatic annotation (unreviewed entries).

Sub-pathway: isopentenyl diphosphate from 1-deoxy-D-xylulose 5-phosphate
Step 1 of 6: 1-deoxy-D-xylulose-5-phosphate reductoisomerase (EC 1.1.1.267). Genes: LOC115963689 (A0A7N2MP40)
  2-C-methyl-D-erythritol 4-phosphate + NADP(+) = 1-deoxy-D-xylulose 5-phosphate + NADPH + H(+) [RHEA:13717]
Step 4 of 6: 2-C-methyl-D-erythritol 2,4-cyclodiphosphate synthase (EC 4.6.1.12). Genes: LOC115972263 (A0A7N2N5A4)
  4-CDP-2-C-methyl-D-erythritol 2-phosphate = 2-C-methyl-D-erythritol 2,4-cyclic diphosphate + CMP [RHEA:23864]

Not placed at a step:
Other members. Genes: LOC115977666 (A0A7N2L2J5)

Pathway: isopentenyl diphosphate biosynthesis via DXP pathway (isoprenoid biosynthesis) in Quercus lobata.
